Target: Arhgap15
Organism: Rattus norvegicus (translated from human by orthology)
Identifier: A0A8I6AHH5

Regulation collected from pathway and interaction resources:
Pak2 (Serine/threonine-protein kinase PAK 2) acts on Arhgap15 [PhosphoSite; PMID 23760270]
Tgfbr1 acts on Arhgap15 [HPRD, PhosphoPoint; PMID 15761153]
A0A0G2JSI8 regulates transcription of Arhgap15 [HTRIdb; PMID 20610535]
Foxp3 regulates transcription of Arhgap15 [HTRIdb; PMID 20554955]